Gut microbiome atlas model msp_1150: Streptomycin biosynthesis
Organism: unclassified Ruminococcaceae (metagenomic species pangenome msp_1150)
7 reactions.
The model file names no subsystems; reactions are grouped by the subsystem or pathway that their identifiers have in BiGG, VMH, KEGG or MetaCyc, so a group may be only a fragment of its pathway.

- ATP + D-Glucose -> ADP + D-glucose-6-phosphate in the cytosol. ATP:D-glucose 6-phosphotransferase (EC 2.7.1.1, 2.7.1.2), no gene assigned.
- NADH + H+ + 2-Inosose -> NAD + L-Inositol in the cytosol. myo-Inositol:NAD+ 2-oxidoreductase (EC 1.1.1.18), no gene assigned.
- H2O + Inositol 3-phosphate -> Phosphate + H+ + L-Inositol in the cytosol. 1D-myo-Inositol 3-phosphate phosphahydrolase (EC 3.1.3.25), no gene assigned.
- Glucose-1-phosphate + TTP <-> PPi + dTDPglucose in the cytosol. dTTP:alpha-D-glucose-1-phosphate thymidylyltransferase (EC 2.7.7.24, 2.7.7.33), no gene assigned.
- dTDPglucose -> H2O + dTDP-4-oxo-6-deoxy-D-glucose in the cytosol. dTDPglucose 4,6-hydro-lyase (EC 4.2.1.46), no gene assigned.
- dTDP-4-oxo-6-deoxy-D-glucose <-> dTDP-4-oxo-L-rhamnose in the cytosol. dTDP-4-dehydro-6-deoxy-D-glucose 3,5-epimerase (EC 5.1.3.13), no gene assigned.
- NADPH + H+ + dTDP-4-oxo-L-rhamnose -> NADP + dTDP-rhamnose in the cytosol. dTDP-6-deoxy-L-mannose:NADP+ 4-oxidoreductase (EC 1.1.1.133), no gene assigned.